A KEGG organism pathway
Organism: Candidatus Electronema aureum (Prokaryotes > Bacteria > Thermodesulfobacteriota > Electronema)
The steps and any description are KEGG's general ones. This genome's genes are matched to them by orthology.
Only part of this genome's gene assignments is listed here.

[Reactions]
dTDP-glucose => dTDP-4-oxo-6-deoxy-D-glucose. dTDP-glucose <=> dTDP-4-oxo-6-deoxy-D-glucose + H2O (R06513, EC 4.2.1.46). Catalysed by dTDP-glucose 4,6-dehydratase: rfbB (LDFHOB_10615).

Name of this pathway: Biosynthesis of vancomycin group antibiotics - Candidatus Electronema aureum
KEGG pathway eaq01055
Class: Metabolism > Metabolism of terpenoids and polyketides
